Organism: Rattus norvegicus (translated from human by orthology)
Evidence: text mining, prediction, high-throughput screens or automatic expansion of pathway diagrams; not curated as such by hand

Text-mined or predicted regulation:
A6HC66 induces transcription of [this gene product] [GEREDB; PMID 15723200, 17504662]
A6J8V5 induces transcription of [this gene product] [ExTRI; PMID 15465827, 16148099]
A6HTZ6 induces transcription of [this gene product] [ExTRI; PMID 16519741]
Arid1a induces transcription of [this gene product] [ExTRI; PMID 22336179]
Bcl6 induces transcription of [this gene product] [ExTRI; PMID 23980208]
Bhlhe40 induces transcription of [this gene product] [ExTRI; PMID 24699451]
Hnf4a induces transcription of [this gene product] [ExTRI; PMID 22815287]
Hsf1 induces transcription of [this gene product] [ExTRI; PMID 22549481]
Nfkb2 induces transcription of [this gene product] [ExTRI; PMID 18760861]
Pbrm1 induces transcription of [this gene product] [ExTRI; PMID 22336179]
Pitx2 (Pituitary homeobox 2) induces transcription of [this gene product] [ExTRI; PMID 20865317]
Ppara (Peroxisome proliferator-activated receptor alpha) induces transcription of [this gene product] [GEREDB; PMID 20671959]
Prdm2 induces transcription of [this gene product] [ExTRI; PMID 19828627]
Runx1 induces transcription of [this gene product] [ExTRI, PAZAR, DoRothEA confidence D; PMID 19699159]
Twist2 (Twist-related protein 2) induces transcription of [this gene product] [ExTRI, GEREDB; PMID 19090621]
Transcription factors without a cited paper, each regulates transcription of [this gene product]: Esr1, Foxa1, Mitf, Tfap2c [PAZAR, DoRothEA confidence D]

Target: Il10
Identifier: P29456
Protein name: Interleukin-10